5-phospho-alpha-D-ribose 1-diphosphate biosynthesis in Leifsonia naganoensis

Class: Metabolic intermediate biosynthesis. Proteins placed by automatic annotation (unreviewed entries).

Sub-pathway: 5-phospho-alpha-D-ribose 1-diphosphate from D-ribose 5-phosphate (route I)
Step 1 of 1: ribose-phosphate diphosphokinase (EC 2.7.6.1). Genes: prs (HNR14_003051, A0A853DXM4)
  D-ribose 5-phosphate + ATP = 5-phospho-alpha-D-ribose 1-diphosphate + AMP + H(+) [RHEA:15609]
